Cmklr1
Organism: Mus musculus (translated from human by orthology)
Evidence: text mining, prediction, high-throughput screens or automatic expansion of pathway diagrams; not curated as such by hand
Identifier: P97468
Protein name: Chemerin-like receptor 1

Text-mined or predicted regulation:
1. Klf15 (Krueppel-like factor 15) induces transcription of Cmklr1 [ExTRI, GEREDB; PMID 20663411]
2. Transcription factors without a cited paper, each regulates transcription of Cmklr1: Adnp, Bhlhe22, Ebf1, Runx3, Spib, Tbx21, Terf2, Znf24 [ReMap, DoRothEA confidence D]; Ctcf, E2f1, Egr1, Esr1, Gata2, Hnf4a, Tal1, Tfap2c, Znf263 [PAZAR, DoRothEA confidence D]; Ep300, Wrnip1, Zeb1 [ENCODE-distal]; Lyl1 [ARACNe-GTEx, ReMap, DoRothEA confidence C]; Spi1 [ARACNe-GTEx, ENCODE-distal, PAZAR, ReMap, DoRothEA confidence B]; Stat1 [PAZAR, ReMap, DoRothEA confidence B]